XMP biosynthesis via de novo pathway in Stereum hirsutum FP-91666 SS1

Class: Purine metabolism. Proteins placed by automatic annotation (unreviewed entries).

Sub-pathway: XMP from IMP
Step 1 of 1: IMP dehydrogenase (EC 1.1.1.205). Genes: STEHIDRAFT_105679 (R7RZ21)
  IMP + NAD(+) + H2O = XMP + NADH + H(+) [RHEA:11708]
